Hydrogen sulfide biosynthesis in Paenibacillus spiritus

Class: Sulfur metabolism. Proteins placed by automatic annotation (unreviewed entries).

Sub-pathway: sulfite from sulfate
Step 1 of 3: sulfate adenylyltransferase (EC 2.7.7.4). Genes: sat (F4V43_18820, A0A5J5FSU2)
  sulfate + ATP + H(+) = adenosine 5'-phosphosulfate + diphosphate [RHEA:18133]

Sub-pathway: hydrogen sulfide from sulfite (NADPH route)
Step 1 of 1: assimilatory sulfite reductase (NADPH) (EC 1.8.1.2). Genes: cysI (F4V43_12640, A0A5J5G9V3)
  hydrogen sulfide + 3 NADP(+) + 3 H2O = sulfite + 3 NADPH + 4 H(+) [RHEA:13801]
